Pathway: Nitrogen metabolism - Streptomyces pratensis
KEGG pathway sfa00910
Organism: Streptomyces pratensis (Prokaryotes > Bacteria > Actinomycetota > Streptomyces)
The steps and any description are KEGG's general ones. This genome's genes are matched to them by orthology.
Class: Metabolism > Energy metabolism

[Assimilatory nitrate reduction, nitrate => ammonia (module M00531, partly present)]
1) Nitrate <=> Nitrite. Nitrite + Acceptor + H2O <=> Nitrate + Reduced acceptor (R00798, EC 1.7.99.-). Catalysed by assimilatory nitrate reductase electron transfer subunit: Sfla_4369; assimilatory nitrate reductase catalytic subunit: Sfla_3690, Sfla_4378.
2) Nitrite => Ammonia. Ammonia + 3 NAD+ + 2 H2O <=> Nitrite + 3 NADH + 3 H+ (R00787, EC 1.7.1.15). Catalysed by nitrite reductase (NADH) large subunit: Sfla_4368; nitrite reductase (NADH) small subunit: Sfla_4367.

[Further reactions]
* Ammonia => L-Glutamine. ATP + L-Glutamate + Ammonia <=> ADP + Orthophosphate + L-Glutamine (R00253, EC 6.3.1.2). Catalysed by glutamine synthetase: Sfla_4591, Sfla_4623, Sfla_4631, Sfla_5228.
* L-Glutamate <=> Ammonia. L-Glutamate + NAD+ + H2O <=> 2-Oxoglutarate + Ammonia + NADH + H+ (R00243, EC 1.4.1.2, 1.4.1.3). Catalysed by glutamate dehydrogenase (NAD(P)+): Sfla_0626; glutamate dehydrogenase: Sfla_3906.
* L-Glutamate <=> Ammonia. L-Glutamate + NADP+ + H2O <=> 2-Oxoglutarate + Ammonia + NADPH + H+ (R00248, EC 1.4.1.13, 1.4.1.3, 1.4.1.4). Catalysed by glutamate dehydrogenase (NAD(P)+): Sfla_0626; glutamate dehydrogenase (NADP+): Sfla_2319; glutamate synthase (NADPH) large chain: Sfla_4802; glutamate synthase (NADPH) small chain: Sfla_4803.
* L-Glutamine => L-Glutamate. 2 L-Glutamate + NADP+ <=> L-Glutamine + 2-Oxoglutarate + NADPH + H+ (R00114, EC 1.4.1.13). Catalysed by glutamate synthase (NADPH) large chain: Sfla_4802; glutamate synthase (NADPH) small chain: Sfla_4803.
* CO2 => HCO3-. HCO3- + H+ <=> CO2 + H2O (R10092, EC 4.2.1.1). Catalysed by carbonic anhydrase: Sfla_3415, Sfla_4727.
* 2-Nitropropane => Nitrite. Ethylnitronate + Oxygen + Reduced FMN <=> Acetaldehyde + Nitrite + FMN + H2O (R00025, EC 1.13.12.16). Catalysed by nitronate monooxygenase: Sfla_4334.

[Other genes on the map]
* Sfla_3936: nitrite transporter [K02575]
* Sfla_4405: major facilitator superfamily MFS_1 [K02575]
